D-glucarate degradation in Microbacterium thalassium

Class: Carbohydrate acid metabolism. Proteins placed by automatic annotation (unreviewed entries).

Sub-pathway: 2,5-dioxopentanoate from D-glucarate
Step 2 of 2: 5-dehydro-4-deoxyglucarate dehydratase (EC 4.2.1.41). Genes: HD594_001201 (A0A7X0KUA0)
  5-dehydro-4-deoxy-D-glucarate + H(+) = 2,5-dioxopentanoate + CO2 + H2O [RHEA:24608]
